MapMan bin: Protein modification > glycosylation > C-linked glycosylation > C-glucosyltransferase (CGT)
Species: Calamus simplicifolius
Database: MapMan bin assignment (PLAZA 5.0)
Identifier: 18.1.3.1
Parent bin: Protein modification > glycosylation > C-linked glycosylation

Genes assigned to this bin (4):
CALSI_Maker00047425, CALSI_Maker00047419, CALSI_Maker00027994, CALSI_Maker00019953
